Organism: Tarenaya hassleriana
Source: SpiderflowerCyc enzyme list, placed on PMN pathways by enzyme name (computationally predicted pathway/genome database)

Steps:
1. glycerone phosphate + NAD(P)H + H+ => sn-glycerol 3-phosphate + NAD(P)+ (EC 1.1.1.94)
   no enzyme is linked to this step in the database
2. an acyl-CoA + sn-glycerol 3-phosphate => a 2-lysophosphatidate + coenzyme A (EC 2.3.1.15)
   enzyme: acyl-CoA:sn-glycerol-3-phosphate 1-O-acyltransferase, encoded by LOC104812759, LOC104814413, LOC104815918, LOC104819684, LOC104823129, LOC104823385, LOC104800824, LOC104801308, LOC104801309, LOC104826234, LOC104826829, LOC104806599, LOC104807394
3. an acyl-CoA + a 2-lysophosphatidate => a phosphatidate + coenzyme A (EC 2.3.1.51)
   enzyme: acyl-CoA:1-acyl-sn-glycerol-3-phosphate 2-O-acyltransferase, encoded by LOC104813847, LOC104800068, LOC104824457, LOC104802313, LOC104803540, LOC104804855, LOC104806457, LOC104806900, LOC104817906
4. CTP + a phosphatidate + H+ => a CDP-diacylglycerol + diphosphate (EC 2.7.7.41)
   enzyme: CTP:phosphatidate cytidyltransferase, encoded by LOC104811632, LOC104812245, LOC104817220, LOC104817683, LOC104818548, LOC104824626, LOC104806329, LOC104813567
5. a CDP-diacylglycerol + sn-glycerol 3-phosphate => CMP + a phosphatidylglycerophosphate + H+ (EC 2.7.8.5)
   enzyme: phosphatidylglycerophosphate synthase, encoded by LOC104825580, LOC104809991
6. a phosphatidylglycerophosphate + H2O => a phosphatidylglycerol + phosphate (EC 3.1.3.27)
   enzyme: phosphatidylglycerophosphatase, encoded by LOC104802275, LOC104803221

Genes (34): LOC104812759, LOC104814413, LOC104815918, LOC104819684, LOC104823129, LOC104823385, LOC104800824, LOC104801308, LOC104801309, LOC104826234, LOC104826829, LOC104806599, LOC104807394, LOC104813847, LOC104800068, LOC104824457, LOC104802313, LOC104803540, LOC104804855, LOC104806457, LOC104806900, LOC104817906, LOC104811632, LOC104812245, LOC104817220, LOC104817683, LOC104818548, LOC104824626, LOC104806329, LOC104813567, LOC104825580, LOC104809991, LOC104802275, LOC104803221

Pathway name: phosphatidylglycerol biosynthesis II (non-plastidic)

Identifier: PWY4FS-8
Pathway class: Phosphatidylglycerol Biosynthesis
Sub-pathways: CDP-diacylglycerol biosynthesis I
Evidence in the reference record: computational

Summary (from the reference record of this pathway):
The biosynthesis of phosphatidylglycerol occurs at three subcellular locations, chloroplast, mitochondrion and ER. The chloroplastidic pathway (phosphatidylglycerol biosynthesis I (plastidic)) utilizes acyl-ACP as the acyl-donor [PMID 16774646], whereas the non-chloroplastidic pathway (depicted here) uses acyl-CoA as the acyl-donor.
